AGORA2 Bacteroides uniformis ERR2230160: Drug metabolism
Organism: Bacteroides uniformis ERR2230160
6 reactions.

1. H+/K+ Gastric/Non-Gastric P-ATPase And ABC ATPase, periplasmatic, EC 3.6.3.10, 3.6.3.12
   ATP [cytosol] + H2O [cytosol] + potassium [periplasm] -> ADP [cytosol] + H+ [periplasm] + potassium [cytosol] + phosphate [cytosol]

2. Beta-2-1 fructan degradation, extracellular, periplasmatic
   2 H2O + Kestose (2 fru, 1 glc inulin-type fructo-oligosaccharide) -> 2 D-Fructose + D-glucose  (periplasm)

3. Beta-2-1 fructan degradation, extracellular, periplasmatic
   4 H2O + Kestopentaose (4 fru, 1 glc inulin-type fructo-oligosaccharide) -> 4 D-Fructose + D-glucose  (periplasm)

4. Beta-2-1 fructan degradation, extracellular, periplasmatic
   3 H2O + Kestotetraose (3 fru, 1 glc inulin-type fructo-oligosaccharide) -> 3 D-Fructose + D-glucose  (periplasm)

5. Xylan degradation, assumed extracellular, periplasmatic
   527 H2O + Oat spelt xylan -> 528 aldehydo-D-xylose  (periplasm)

6. Xyluglucan degradation, gut microbiota specific, periplasmatic
   1133 H2O + Xyloglucan -> 6 L-arabinose + 60 L-fucose + 108 D-Galactose + 600 D-glucose + 360 aldehydo-D-xylose  (periplasm)